Organism: Malus domestica
Source: MapMan bin assignment (PLAZA 5.0)

Genes assigned to this bin (2):
- MD00G1062200
- MD12G1172200

MapMan bin: Protein biosynthesis > ribosome biogenesis > large ribosomal subunit (LSU) > LSU processome > pre-60S ribosomal subunit nuclear export > export factor (ARX1)
Identifier: 17.1.2.2.2.2
Parent bin: Protein biosynthesis > ribosome biogenesis > large ribosomal subunit (LSU) > LSU processome > pre-60S ribosomal subunit nuclear export
